A KEGG organism pathway
Organism: Buteo buteo (common buzzard) (Eukaryotes > Animals > Birds > Accipitriformes)
Projected from a reference pathway through KEGG orthologs, so not all of it need apply to this organism.
Only part of this genome's gene assignments is listed here.

[Interactions and regulation (reference wiring, genes placed by orthology)]
142036527 [CDH1] activates CTNNB1.
CTNNB1 is linked to CTNNA3/CTNNA2/CTNNA1 and ARHGAP10 (relation type not given).
ARHGAP10 activates ACTG1/ACTB/142039227 [ACTB_G1].
CBL ubiquitinates MET.
MET phosphorylates GAB1.
GAB1 activates PIK3R1 group (PIK3R1, PIK3R3, PIK3R2, PIK3CD, PIK3CA, PIK3CB) and CRK/CRKL.
PIK3R1 group activates CDC42.
CDC42 activates WASL.
WASL activates ACTR2 group (ACTR2, ACTR3, ACTR3B, ARPC5, ARPC5L, ARPC4, ARPC3, ARPC1A, ARPC1B, ARPC2).
ACTR2 group activates ACTG1/ACTB/142039227 [ACTB_G1].
CRK/CRKL activates DOCK1.
DOCK1 activates RAC1.
RAC1 activates WASF1/WASF2.
WASF1/WASF2 activates ACTR2 group.
SRC activates CTTN/142029644 [CTTN] and PTK2.
CTTN/142029644 [CTTN] activates DNM3/DNM1/DNM2.
PTK2 activates BCAR1.
BCAR1 phosphorylates PXN.
PXN activates ACTG1/ACTB/142039227 [ACTB_G1].
FN1 activates ITGA5/ITGB1.
ITGA5/ITGB1 activates ILK.
ILK phosphorylates PXN.
ARHGEF26 activates RHOG/142043313 [RHOG].
RHOG/142043313 [RHOG] activates ELMO1/ELMO2/ELMO3.
ELMO1/ELMO2/ELMO3 activates DOCK1.
RHOA activates ACTG1/ACTB/142039227 [ACTB_G1].
VCL activates ACTG1/ACTB/142039227 [ACTB_G1].

[Genes]
PIK3CD (142030878): phosphatidylinositol 4,5-bisphosphate 3-kinase catalytic subunit delta isoform isoform X1 [K00922; EC 2.7.1.153]
PIK3CA (142032606): phosphatidylinositol 4,5-bisphosphate 3-kinase catalytic subunit alpha isoform [K00922; EC 2.7.1.153]
PIK3CB (142032803): phosphatidylinositol 4,5-bisphosphate 3-kinase catalytic subunit beta isoform [K00922; EC 2.7.1.153]
DNM3 (142035849): LOW QUALITY PROTEIN: dynamin-3 [K01528; EC 3.6.5.5]
DNM1 (142044087): dynamin-1 isoform X1 [K01528; EC 3.6.5.5]
CTNNB1 (142043874): catenin beta 1 [K02105]
PIK3R1 (142026878): phosphatidylinositol 3-kinase regulatory subunit alpha isoform X1 [K02649]
PIK3R3 (142035176): phosphatidylinositol 3-kinase regulatory subunit gamma isoform X1 [K02649]
PIK3R2 (142035664): phosphatidylinositol 3-kinase regulatory subunit beta [K02649]
RAC1 (142045342): Ras-related C3 botulinum toxin substrate 1 [K04392]
CDC42 (142031011): cell division control protein 42 homolog [K04393]
CRK (142033050): C-crk adapter molecule crk [K04438]
CRKL (142037336): C-crk adapter molecule crk [K04438]
RHOA (142042770): transforming protein RhoA [K04513]
CLTA (142027226): clathrin light chain A isoform X1 [K04644]
CLTB (142044444): clathrin light chain B isoform X1 [K04645]
CLTC (142033176): clathrin heavy chain 1 isoform X1 [K04646]
CLTCL1 (142037314): clathrin heavy chain 2 isoform X1 [K04646]
CBL (142034211): E3 ubiquitin-protein ligase CBL isoform X1 [K04707; EC 2.3.2.27]
MET (142045534): proto-oncogene tyrosine-protein kinase Met [K05099; EC 2.7.10.1]
142036527: cadherin 1, type 1, E-cadherin [K05689]
CTNNA3 (142029980): catenin alpha [K05691]
CTNNA2 (142040242): catenin alpha [K05691]
CTNNA1 (142044536): catenin alpha [K05691]
ACTG1 (142038633): actin, cytoplasmic 2 isoform X1 [K05692]
142039227: actin beta/gamma 1 [K05692]
ACTB (142045109): actin, cytoplasmic 1 isoform X1 [K05692]
VCL (142030137): vinculin isoform X1 [K05700]
SRC (142025649): proto-oncogene tyrosine-protein kinase Src isoform X1 [K05704; EC 2.7.10.2]
FN1 (142031064): fibronectin isoform X1 [K05717]
ITGB1 (142039562): integrin beta-1 isoform X1 [K05719]
PTK2 (142029328): focal adhesion kinase 1 [K05725; EC 2.7.10.2]
BCAR1 (142036783): breast cancer anti-estrogen resistance 1 [K05726]
WASF2 (142040167): WAS protein family, member 2 [K05748]
WASF1 (142039649): WAS protein family, member 1 [K05753]
ARPC5 (142035939): actin-related protein 2/3 complex subunit 5 [K05754]
ARPC5L (142043837): actin-related protein 2/3 complex subunit 5-like protein [K05754]
ARPC4 (142042827): actin-related protein 2/3 complex subunit 4 [K05755]
ARPC3 (142037208): actin-related protein 2/3 complex subunit 3 [K05756]
ARPC1A (142045336): actin-related protein 2/3 complex subunit 1A [K05757]
ARPC1B (142045441): actin-related protein 2/3 complex subunit 1B [K05757]
ARPC2 (142031370): actin-related protein 2/3 complex subunit 2 [K05758]
PXN (142037388): paxillin [K05760]
142029644: cortactin [K06106]
CTTN (142040405): cortactin [K06106]
ILK (142041498): integrin-linked kinase [K06272; EC 2.7.11.1]
CAV1 (142045549): caveolin-1 [K06278]
SHC1 (142037066): SHC-transforming protein 1 [K06279]
ITGA5 (142041018): integrin alpha-5 isoform X1 [K06484]
RHOG (142041475): Ras homolog gene family, member G [K07863]
142043313: Ras homolog gene family, member G [K07863]
GAB1 (142034428): GRB2-associated-binding protein 1 [K09593]
ELMO1 (142044384): engulfment and cell motility protein 1 [K12366]
CAV2 (142045483): caveolin-2 [K12958]
CAV3 (142042527): caveolin-3 [K12959]
DOCK1 (142030435): dedicator of cytokinesis protein 1 [K13708]
MAD2L2 (142030909): mitotic spindle assembly checkpoint protein MAD2B [K13728]
ARHGAP10 (142034221): Rho GTPase-activating protein 10 [K13736]
CD2AP (142040783): CD2-associated protein [K13738]
ARHGEF26 (142032538): Rho guanine nucleotide exchange factor 26 [K13744]
SEPTIN12 (142025682): septin 3/9/12 [K16938]
SEPTIN9 (142038936): septin 3/9/12 [K16938]
SEPTIN3 (142041712): septin 3/9/12 [K16938]
SEPTIN11 (142035974): septin 6/8/11 [K16939]
SEPTIN6 (142043361): septin 6/8/11 [K16939]
SEPTIN8 (142044571): septin 6/8/11 [K16939]
SEPTIN2 (142032927): septin 2 [K16942]
142037288: septin 2 [K16942]
ACTR2 (142034397): actin-related protein 2 isoform X1 [K17260]
SHC2 (142035555): SHC-transforming protein 2 [K17447]
SHC3 (142026542): SHC-transforming protein 3 [K17448]
SHC4 (142038510): SHC-transforming protein 4 [K17449]
ACTR3 (142031440): actin-related protein 3 [K18584]
ACTR3B (142039082): actin-related protein 3B isoform X1 [K18584]
ELMO2 (142028555): engulfment and cell motility protein 2 [K18985]
ELMO3 (142036828): engulfment and cell motility protein 3 [K19241]
DNM2 (142029895): dynamin-2 isoform X1 [K23484; EC 3.6.5.5]
WASL (142029845): actin nucleation-promoting factor WASL isoform X1 [K23612]

The pathway described above: Bacterial invasion of epithelial cells - Buteo buteo (common buzzard)
KEGG pathway bbut05100
Class: Human Diseases > Infectious disease: bacterial
